Sec pathway in Acidibrevibacterium fodinaquatile G45-3

Genome GCF_003352165.1 (Alphaproteobacteria); 8 of 9 orthologous groups present.

- SecA, Preprotein translocase subunit SecA (COG0653): DEF76_RS10395 (WP_114912275.1, 906 aa)
- SecB, Preprotein translocase subunit SecB (COG1952): DEF76_RS06380 (WP_240319125.1, 179 aa)
- SecE, Preprotein translocase subunit SecE (COG0690): DEF76_RS17725 (WP_205216054.1, 64 aa)
- SecG, Protein translocase subunit SecG (COG1314): DEF76_RS13465 (WP_114912775.1, 132 aa)
- SecY, Preprotein translocase subunit SecY (COG0201): DEF76_RS05610 (WP_114911482.1, 447 aa)
- Srp, Signal recognition particle GTPase Srp/Ffh (COG0541): DEF76_RS13755 (WP_114912822.1, 455 aa)
- FtsY, Signal recognition particle GTPase FtsY (COG0552): DEF76_RS03480 (WP_114911128.1, 305 aa)
- YidC, Membrane protein insertase Oxa1/YidC/SpoIIIJ (COG0706): DEF76_RS01325 (WP_114910786.1, 579 aa)
Not found in this genome: Oxa1 (COG1422)
